Carbon fixation pathways in prokaryotes - Nitrosopumilus sp. K4
KEGG pathway nip00720
Organism: Nitrosopumilus sp. K4 (Prokaryotes > Archaea > Nitrososphaerota > Nitrosopumilus)
The steps and any description are KEGG's general ones. This genome's genes are matched to them by orthology.
Class: Metabolism > Energy metabolism

Carbon fixation is an important pathway for autotrophs living in various environments. Plants and cyanobacteria fix CO2 as organic compounds using solar energy mainly by the reductive pentose phosphate cycle (also called Calvin cycle, Calvin-Benson cycle, or Calvin-Benson-Bassham cycle). There are, at least, five additional carbon fixation pathways known to exist in autotrophic bacteria and archaea, which differ in reducing compounds, energy source, and oxygen sensitivity of enzymes. (i) The reductive citric acid cycle (Arnon-Buchanan cycle) is found in microaerophiles and anaerobes, such as green sulfur bacteria. In one complete turn of this cycle, four molecules of CO2 are fixed by the enzymes that are sensitive to oxygen, resulting in the production of one molecule of oxaloacetate, which is itself an intermediate of the cycle. (ii) The reductive acetyl-CoA pathway (Wood-Ljungdahl pathway) is found in strictly anaerobic bacteria and archaea (Proteobacteria, Planctomycetes, Spirochaetes, and Euryarchaeota), some of which are methane-forming. A bifunctional enzyme, carbon monoxide dehydrogenase/acetyl-CoA synthase, catalyzes the reactions from CO2 to CO and from CO2 to a methyl group, and then to generate acetyl-CoA. (iii) The 3-hydroxypropionate bicycle is found in some green non-sulphur bacteria of the family Chloroflexaceae. In one complete turn of this bicycle, three molecules of bicarbonate are converted into one molecule of pyruvate. In addition, this bicycle provides the secondary benefit of useful intermediates for biosynthesis: acetyl-CoA, glyoxylate, and succinyl-CoA. (iv) The hydroxypropionate-hydroxybutyrate cycle is found in aerobic Crenarchaeota, Acidianus, Metallosphaera, and Sulfolobales. Some of the intermediates and the carboxylation reactions are the same as in the 3-hydroxypropionate bicycle. One complete turn of this cycle generates two molecules of acetyl-CoA, one of which is reutilized in the the cycle and the other is removed for cell material biosynthesis. (v) The dicarboxylate-hydroxybutyrate cycle was named after its intermediates: succinate (a kind of dicarboxylate) and hydroxybutyrate. This cycle has been found only in Ignicoccus hospitals, a strictly anaerobic hyperthermophilic archaea. Recent genome study suggests that this cycle may exist in Desulfurococcales (to which Ignicoccus belongs) and Thermoproteales (a taxon close to the origin of archaea). The first half of the cycle, from acetyl-CoA to succinate-CoA, corresponds to the reductive citric acid cycle and the latter half of the cycle, from succinate-CoA to two molecules of acetyl-CoA, corresponds to the hydroxypropionate-hydroxybutyrate cycle.

Reductive citrate cycle (Arnon-Buchanan cycle) (module M00173, partly present)
1) Acetyl-CoA => Pyruvate. 2 Reduced ferredoxin + Acetyl-CoA + CO2 + 2 H+ <=> 2 Oxidized ferredoxin + Pyruvate + CoA (R01196, EC 1.2.7.11). Catalysed by 2-oxoglutarate/2-oxoacid ferredoxin oxidoreductase subunit alpha: NsoK4_06350; 2-oxoglutarate/2-oxoacid ferredoxin oxidoreductase subunit beta: NsoK4_06345.
2) Pyruvate => Phosphoenolpyruvate. ATP + Pyruvate + Orthophosphate <=> AMP + Phosphoenolpyruvate + Diphosphate (R00206, EC 2.7.9.1). Catalysed by pyruvate, orthophosphate dikinase: NsoK4_03010.
3) Phosphoenolpyruvate => Oxaloacetate. Reaction R00345. No gene is listed for this step.
4) Oxaloacetate => (S)-Malate. (S)-Malate + NAD+ <=> Oxaloacetate + NADH + H+ (R00342, EC 1.1.1.37). Catalysed by malate dehydrogenase: NsoK4_07075, NsoK4_09485.
5) (S)-Malate <=> Fumarate. Reaction R01082. No gene is listed for this step.
6) Fumarate <=> Succinate. Quinone + Succinate <=> Hydroquinone + Fumarate (R02164, EC 1.3.5.1). Catalysed by succinate dehydrogenase flavoprotein subunit: NsoK4_07565; succinate dehydrogenase iron-sulfur subunit: NsoK4_07550; succinate dehydrogenase cytochrome b subunit: NsoK4_07560; succinate dehydrogenase membrane anchor subunit: NsoK4_07555.
7) Succinate => Succinyl-CoA. ATP + Succinate + CoA <=> ADP + Orthophosphate + Succinyl-CoA (R00405, EC 6.2.1.5). Catalysed by succinyl-CoA synthetase alpha subunit: NsoK4_02145; succinyl-CoA synthetase beta subunit: NsoK4_02140.
8) Succinyl-CoA => 2-Oxoglutarate. 2 Reduced ferredoxin + Succinyl-CoA + CO2 + 2 H+ <=> 2 Oxidized ferredoxin + 2-Oxoglutarate + CoA (R01197, EC 1.2.7.11, 1.2.7.3). Catalysed by 2-oxoglutarate/2-oxoacid ferredoxin oxidoreductase subunit alpha: NsoK4_06350; 2-oxoglutarate/2-oxoacid ferredoxin oxidoreductase subunit beta: NsoK4_06345.
9) 2-Oxoglutarate => Isocitrate. Reaction R00267. No gene is listed for this step.
10) Isocitrate => cis-Aconitate. Isocitrate <=> cis-Aconitate + H2O (R01900, EC 4.2.1.3). Catalysed by aconitate hydratase A / 2-methylisocitrate dehydratase: NsoK4_00935.
11) cis-Aconitate => Citrate. Citrate <=> cis-Aconitate + H2O (R01325, EC 4.2.1.3). Catalysed by aconitate hydratase A / 2-methylisocitrate dehydratase: NsoK4_00935.
12) Citrate => (3S)-Citryl-CoA. Reaction R01322. No gene is listed for this step.
13) (3S)-Citryl-CoA => Oxaloacetate + Acetyl-CoA. Reaction R00354. No gene is listed for this step.

Further reactions
- Acetyl-CoA => Malonyl-CoA. ATP + Acetyl-CoA + HCO3- <=> ADP + Orthophosphate + Malonyl-CoA (R00742, EC 6.4.1.2). Catalysed by acetyl-CoA/propionyl-CoA carboxylase: NsoK4_07480; acetyl-CoA/propionyl-CoA carboxylase: NsoK4_07485; biotin carboxyl carrier protein: NsoK4_07475.
- 3-Oxopropanoate => 3-Hydroxypropanoate. 3-Hydroxypropanoate + NADP+ <=> 3-Oxopropanoate + NADPH + H+ (R09289, EC 1.1.1.-). Catalysed by malonic semialdehyde reductase: NsoK4_02215.
- 3-Hydroxypropionyl-CoA => Propenoyl-CoA. 3-Hydroxypropionyl-CoA <=> Propenoyl-CoA + H2O (R03045, EC 4.2.1.116). Catalysed by 3-hydroxypropionyl-coenzyme A dehydratase: NsoK4_01525.
- Propanoyl-CoA => (S)-Methylmalonyl-CoA. ATP + Propanoyl-CoA + HCO3- <=> ADP + Orthophosphate + (S)-Methylmalonyl-CoA (R01859, EC 6.4.1.3). Catalysed by acetyl-CoA/propionyl-CoA carboxylase: NsoK4_07480; acetyl-CoA/propionyl-CoA carboxylase: NsoK4_07485; biotin carboxyl carrier protein: NsoK4_07475.
- (S)-Methylmalonyl-CoA => (R)-Methylmalonyl-CoA. (R)-Methylmalonyl-CoA <=> (S)-Methylmalonyl-CoA (R02765, EC 5.1.99.1). Catalysed by methylmalonyl-CoA/ethylmalonyl-CoA epimerase: mce (NsoK4_03000).
- (R)-Methylmalonyl-CoA <=> Succinyl-CoA (R00833, EC 5.4.99.2). Catalysed by methylmalonyl-CoA mutase, N-terminal domain: NsoK4_02995; methylmalonyl-CoA mutase, C-terminal domain: NsoK4_02975.
- 4-Hydroxybutyryl-CoA => Crotonoyl-CoA. 4-Hydroxybutyryl-CoA <=> Crotonoyl-CoA + H2O (R10782, EC 4.2.1.120). Catalysed by 4-hydroxybutyryl-CoA dehydratase / vinylacetyl-CoA-Delta-isomerase: NsoK4_07890.
- Crotonoyl-CoA => (S)-3-Hydroxybutanoyl-CoA. (S)-3-Hydroxybutanoyl-CoA <=> Crotonoyl-CoA + H2O (R03026, EC 4.2.1.17). Catalysed by enoyl-CoA hydratase / 3-hydroxyacyl-CoA dehydrogenase: NsoK4_02700.
- (S)-3-Hydroxybutanoyl-CoA => Acetoacetyl-CoA. (S)-3-Hydroxybutanoyl-CoA + NAD+ <=> Acetoacetyl-CoA + NADH + H+ (R01975, EC 1.1.1.35). Catalysed by enoyl-CoA hydratase / 3-hydroxyacyl-CoA dehydrogenase: NsoK4_02700.
- Acetoacetyl-CoA => Acetyl-CoA. 2 Acetyl-CoA <=> CoA + Acetoacetyl-CoA (R00238, EC 2.3.1.9). Catalysed by acetyl-CoA C-acetyltransferase: NsoK4_00090, NsoK4_04060.
- 10-Formyltetrahydrofolate => 5,10-Methenyltetrahydrofolate. 5,10-Methenyltetrahydrofolate + H2O <=> 10-Formyltetrahydrofolate + H+ (R01655, EC 3.5.4.9). Catalysed by methylenetetrahydrofolate dehydrogenase (NADP+) / methenyltetrahydrofolate cyclohydrolase: NsoK4_02170.
- 5,10-Methenyltetrahydrofolate => 5,10-Methylenetetrahydrofolate. 5,10-Methylenetetrahydrofolate + NADP+ <=> 5,10-Methenyltetrahydrofolate + NADPH (R01220, EC 1.5.1.5). Catalysed by methylenetetrahydrofolate dehydrogenase (NADP+) / methenyltetrahydrofolate cyclohydrolase: NsoK4_02170.
- 3-Hydroxypropanoate => 3-Hydroxypropionyl-CoA. 3-Hydroxypropionyl-CoA + Orthophosphate + ADP <=> 3-Hydroxypropanoate + CoA + ATP (R03157, EC 6.2.1.-). Catalysed by 3-hydroxypropionyl-CoA synthetase (ADP-forming): NsoK4_01520.
- 4-Hydroxybutanoic acid => 4-Hydroxybutyryl-CoA. 4-Hydroxybutanoic acid + ATP + CoA <=> 4-Hydroxybutyryl-CoA + ADP + Orthophosphate (R10758, EC 6.2.1.56). Catalysed by 4-hydroxybutyrate---CoA ligase (ADP-forming): NsoK4_07895.
- Acetate => Acetyl-CoA. ATP + Acetate + CoA <=> AMP + Diphosphate + Acetyl-CoA (R00235, EC 6.2.1.1). Catalysed by acetyl-CoA synthetase: NsoK4_04290, acs (NsoK4_04885).
